MapMan bin: Cell wall organisation > cellulose > cellulose-hemicellulose network assembly > regulatory protein (CTL)
Species: Capsicum annuum
Database: MapMan bin assignment (PLAZA 5.0)
Identifier: 21.1.2.1
Parent bin: Cell wall organisation > cellulose > cellulose-hemicellulose network assembly

Genes assigned to this bin (2):
- CAN.G484.116
- CAN.G710.63
